Organism: Daucus carota
Source: MapMan bin assignment (PLAZA 5.0)

Threonylcarbamoyl-AMP synthase (3):
DCAR_000965, DCAR_006058, DCAR_013489

KEOPS/EKC threonylcarbamoyl-AMP synthase complex (6):
DCAR_002713, DCAR_007862, DCAR_008946, DCAR_010593, DCAR_012498, DCAR_026317

Mitochondrial tRNA threonylcarbamoyl transferase (1):
DCAR_002088

TRNA (1):
DCAR_017948

MapMan bin: RNA processing > RNA modification > N6-threonylcarbamoylation
Identifier: 16.5.2
Parent bin: RNA processing > RNA modification
Child terms with annotated genes: RNA processing > RNA modification > N6-threonylcarbamoylation > threonylcarbamoyl-AMP synthase (SUA5) (3); RNA processing > RNA modification > N6-threonylcarbamoylation > KEOPS/EKC threonylcarbamoyl-AMP synthase complex (6); RNA processing > RNA modification > N6-threonylcarbamoylation > mitochondrial tRNA threonylcarbamoyl transferase (1); RNA processing > RNA modification > N6-threonylcarbamoylation > tRNA adenine-N6-methyltransferase (1)
